Putative Transporters in Orrella dioscoreae
Subsystem of EMBL GEMs Orrella dioscoreae, a genome-scale metabolic model of Orrella dioscoreae. It holds 3 reactions.
The model file names no subsystems; reactions are grouped by the subsystem or pathway that their identifiers have in BiGG, VMH, KEGG or MetaCyc, so a group may be only a fragment of its pathway.

1. Cyanate transport via proton symport (CYNTt2)
   Cyanate [extracellular space] + H+ [extracellular space] => Cyanate [cytosol] + H+ [cytosol]

2. D-galactarte transport via proton symport, reversible (GALCTt2r)
   D-Galactarate [extracellular space] + H+ [extracellular space] <=> D-Galactarate [cytosol] + H+ [cytosol]

3. D-glucarate transport via proton symport, reversible (GLCRt2r)
   D-Glucarate [extracellular space] + H+ [extracellular space] <=> D-Glucarate [cytosol] + H+ [cytosol]